Quorum sensing - Parasaccharibacter sp. TMW 2.1888
KEGG pathway parz02024
Organism: Parasaccharibacter sp. TMW 2.1888 (Prokaryotes > Bacteria > Alphaproteobacteria > Parasaccharibacter)
The steps and any description are KEGG's general ones. This genome's genes are matched to them by orthology.
Class: Cellular Processes > Cellular community - prokaryotes

Quorum sensing (QS) is a regulatory system that allows bacteria to share information about cell density and adjust gene expression accordingly. All QS bacteria produce and release chemical signal molecules called autoinducers (AIs) that increase in concentration as a function of cell density. The most commonly studied AIs belong to one of the following three categories: acylated homoserine lactones, also referred to as AI-1, used by Gram-negative bacteria; peptide signals, used by Gram-positive bacteria; and AI-2, used by both Gram-negative and Gram-positive bacteria. QS can be divided into at least 4 steps: production of AIs by the bacterial cell; release of AIs, either actively or passively, into the surrounding environment; recognition of AIs by specific receptors; and leading to changes in gene regulation once they exceed a threshold concentration. The processes controlled by QS include virulence, competence, conjugation, antibiotic production, motility, sporulation, and biofilm formation.

Genes:
* hfq (DTQ13_03015): RNA chaperone Hfq [K03666]
* DTQ13_08300: anthranilate synthase component I [K01657; EC 4.1.3.27]
* DTQ13_08305: aminodeoxychorismate/anthranilate synthase component II [K01658; EC 4.1.3.27]
* DTQ13_07265: 3-deoxy-7-phosphoheptulonate synthase class II [K01626; EC 2.5.1.54]
* DTQ13_02955: extracellular solute-binding protein [K02055]
* DTQ13_03065: transcriptional repressor [K09823]
* ribD (DTQ13_03955): bifunctional diaminohydroxyphosphoribosylaminopyrimidine deaminase/5-amino-6-(5-phosphoribosylamino)uracil reductase RibD [K11752; EC 3.5.4.26, 1.1.1.193]
* DTQ13_01900: secretion protein [K18139]
* DTQ13_02085: secretion protein [K18139]
* DTQ13_03600: secretion protein [K18139]
* DTQ13_04800: TolC family protein [K18139]
* DTQ13_07540: membrane protein insertase YidC [K03217]
* secE (DTQ13_04915): preprotein translocase subunit SecE [K03073]
* secG (DTQ13_08285): preprotein translocase subunit SecG [K03075]
* DTQ13_01930: preprotein translocase subunit SecY [K03076]
* yajC (DTQ13_07410): preprotein translocase subunit YajC [K03210]
* DTQ13_06790: preprotein translocase subunit SecA [K03070; EC 7.4.2.8]
* DTQ13_03320: signal recognition particle-docking protein FtsY [K03110]
* DTQ13_07800: protein-export chaperone SecB [K03071]
* DTQ13_01280: signal recognition particle protein [K03106; EC 3.6.5.4]

Compounds on the reference map, across all species:
Oxygen; Orthophosphate; Sulfate; Succinate semialdehyde; 4-Aminobutanoate; L-Noradrenaline; L-Adrenaline; L-Fucose; N-Butyryl-L-homoserine lactone; N-(3-Oxooctanoyl)homoserine lactone; N-Heptanoylhomoserine lactone; N-(3-Hydroxy-7-cis-tetradecenoyl)homoserine lactone; 2-Heptyl-3-hydroxy-quinolone; AI-2; 3',5'-Cyclic diGMP; CAI-1; N-Acyl-L-homoserine lactone; cis-11-Methyl-2-dodecenoic acid; 2-Heptyl-4(1H)-quinolone; N-(4-Coumaroyl)-L-homoserine lactone; (4S)-4-Hydroxy-5-phosphooxypentane-2,3-dione; N-(3-Hydroxybutanoyl)-L-homoserine lactone; N-Hexanoyl-L-homoserine lactone; N-(3-Oxohexanoyl)-L-homoserine lactone; N-Octanoyl-L-homoserine lactone; N-3-Hydroxyoctanoyl-L-homoserine lactone; N-3-Oxo-dodecanoyl-L-homoserine lactone; cis-2-Dodecenoic acid; AIP-1; CSP; CSP; Blp; SHP2; SHP3; cCF10; iCF10; cAD1; iAD1; ComX pheromone; PhrA pentapeptide; PhrC pentapeptide; PhrE pentapeptide; PhrF pentapeptide; PhrG pentapeptide; PhrH pentapeptide; PhrK pentapeptide; NprX peptide; PapR peptide; AIP-2; AIP-3; AIP-4; AgrD peptide; AgrD1 peptide; GBAP; R-THMF

Related pathways:
* Flagellar assembly
